S-adenosylmethioninamine biosynthesis in Rhizopus azygosporus

Class: Amine and polyamine biosynthesis. Proteins placed by automatic annotation (unreviewed entries).

Other members. Genes: SPE2 (CU097_000235, A0A367IWH5)
